Oxidative phosphorylation in Pelistega indica

Class: Energy metabolism. Proteins placed by automatic annotation (unreviewed entries).

Member: cytochrome-c oxidase (EC 7.1.1.9). Genes: V757_00760 (V8G9E6)
  4 Fe(II)-[cytochrome c] + O2 + 8 H(+)(in) = 4 Fe(III)-[cytochrome c] + 2 H2O + 4 H(+)(out) [RHEA:11436]
Other members. Genes: V757_00745 (V8GBB4)
